1-deoxy-D-xylulose 5-phosphate biosynthesis in Nocardia arthritidis

Class: Metabolic intermediate biosynthesis. Proteins placed by automatic annotation (unreviewed entries).

Sub-pathway: 1-deoxy-D-xylulose 5-phosphate from D-glyceraldehyde 3-phosphate and pyruvate
Step 1 of 1: 1-deoxy-D-xylulose-5-phosphate synthase (EC 2.2.1.7). Genes: dxs (F5544_16735, A0A6G9YDU0), dxs (F5544_29345, A0A6G9YKI4)
  D-glyceraldehyde 3-phosphate + pyruvate + H(+) = 1-deoxy-D-xylulose 5-phosphate + CO2 [RHEA:12605]
